IMP biosynthesis via salvage pathway in Anaerorhabdus furcosa

Class: Purine metabolism. Proteins placed by automatic annotation (unreviewed entries).

Sub-pathway: IMP from hypoxanthine
Step 1 of 1: hypoxanthine phosphoribosyltransferase (EC 2.4.2.8). Genes: SAMN02745191_1200 (A0A1T4MDC4)
  IMP + diphosphate = hypoxanthine + 5-phospho-alpha-D-ribose 1-diphosphate [RHEA:17973]
  GMP + diphosphate = guanine + 5-phospho-alpha-D-ribose 1-diphosphate [RHEA:25424]
